UMP biosynthesis via salvage pathway in Corallococcus llansteffanensis

Class: Pyrimidine metabolism. Proteins placed by automatic annotation (unreviewed entries).

Sub-pathway: UMP from uracil
Step 1 of 1: uracil phosphoribosyltransferase (EC 2.4.2.9). Genes: upp (D7V93_08195, A0A3A8Q9Y6)
  UMP + diphosphate = 5-phospho-alpha-D-ribose 1-diphosphate + uracil [RHEA:13017]

Sub-pathway: UMP from uridine
Step 1 of 1: uridine/cytidine kinase (EC 2.7.1.48). Genes: D7V93_15360 (A0A3A8PSD8)
  cytidine + ATP = CMP + ADP + H(+) [RHEA:24674]
  uridine + ATP = UMP + ADP + H(+) [RHEA:16825]
